AGORA2 Brachyspira aalborgi PC4226IV: Histidine metabolism
Organism: Brachyspira aalborgi PC4226IV
10 reactions and 10 genes.

1. ATP phosphoribosyltransferase (ATPPRT), EC 2.4.2.17
   ATP + 5-Phospho-alpha-D-ribose 1-diphosphate => Diphosphate + 1-(5-Phosphoribosyl)-ATP  (cytosol)
   Genes: Brachyspira_aalborgi_PC4226IV__.RAST.CDS.1207 or (unknown gene and Brachyspira_aalborgi_PC4226IV__.RAST.CDS.2161)

2. phosphoribosyl-ATP pyrophosphatase (PRATPP), EC 3.6.1.31
   H2O + 1-(5-Phosphoribosyl)-ATP => H+ + Diphosphate + 1-(5-Phosphoribosyl)-AMP  (cytosol)
   Genes: Brachyspira_aalborgi_PC4226IV__.RAST.CDS.1169 and Brachyspira_aalborgi_PC4226IV__.RAST.CDS.1169

3. phosphoribosyl-AMP cyclohydrolase (PRAMPC), EC 3.5.4.19
   H2O + 1-(5-Phosphoribosyl)-AMP => 1-(5-Phosphoribosyl)-5-[(5-phosphoribosylamino)methylideneamino]imidazole-4-carboxamide  (cytosol)
   Genes: Brachyspira_aalborgi_PC4226IV__.RAST.CDS.1169 and Brachyspira_aalborgi_PC4226IV__.RAST.CDS.1169

4. 1-(5-phosphoribosyl)-5-[(5-phosphoribosylamino)methylideneamino)imidazole-4-carboxamide isomerase (PRMICI), EC 5.3.1.16
   1-(5-Phosphoribosyl)-5-[(5-phosphoribosylamino)methylideneamino]imidazole-4-carboxamide <=> 5-[(5-phospho-1-deoxyribulos-1-ylamino)methylideneamino]-1-(5-phosphoribosyl)imidazole-4-carboxamide  (cytosol)
   Genes: Brachyspira_aalborgi_PC4226IV__.RAST.CDS.1167

5. Imidazole-glycerol-3-phosphate synthase (IG3PS), EC 2.4.2.-
   L-glutamine + 5-[(5-phospho-1-deoxyribulos-1-ylamino)methylideneamino]-1-(5-phosphoribosyl)imidazole-4-carboxamide => 5-Amino-1-(5-Phospho-D-ribosyl)imidazole-4-carboxamide + D-erythro-1-(Imidazol-4-yl)glycerol 3-phosphate + L-glutamate + H+  (cytosol)
   Genes: Brachyspira_aalborgi_PC4226IV__.RAST.CDS.1166 and Brachyspira_aalborgi_PC4226IV__.RAST.CDS.1168

6. imidazoleglycerol-phosphate dehydratase (IGPDH), EC 4.2.1.19
   D-erythro-1-(Imidazol-4-yl)glycerol 3-phosphate => H2O + 3-(Imidazol-4-yl)-2-oxopropyl phosphate  (cytosol)
   Genes: Brachyspira_aalborgi_PC4226IV__.RAST.CDS.1165

7. Histidinol-phosphate aminotransferase (EC 2.6.1.9) (HSTPTr)
   2-Oxoglutarate + L-Histidinol phosphate <=> L-glutamate + 3-(Imidazol-4-yl)-2-oxopropyl phosphate  (cytosol)
   Genes: Brachyspira_aalborgi_PC4226IV__.RAST.CDS.1164 and unknown gene

8. histidinol-phosphatase (HISTP), EC 3.1.3.15
   H2O + L-Histidinol phosphate => L-Histidinol + phosphate  (cytosol)
   Genes: Brachyspira_aalborgi_PC4226IV__.RAST.CDS.994

9. L-histidinol:NAD+ oxidoreductase (HISTDOX)
   L-Histidinol + NAD+ <=> H+ + L-Histidinal + NADH  (cytosol)
   Genes: Brachyspira_aalborgi_PC4226IV__.RAST.CDS.1206

10. L-histidinal:NAD+ oxidoreductase (HISTLOX)
   H2O + L-Histidinal + NAD+ => 2 H+ + L-histidine + NADH  (cytosol)
   Genes: Brachyspira_aalborgi_PC4226IV__.RAST.CDS.1206

Genes: Brachyspira_aalborgi_PC4226IV__.RAST.CDS.1207, Brachyspira_aalborgi_PC4226IV__.RAST.CDS.2161, Brachyspira_aalborgi_PC4226IV__.RAST.CDS.1206, Brachyspira_aalborgi_PC4226IV__.RAST.CDS.994, Brachyspira_aalborgi_PC4226IV__.RAST.CDS.1164, Brachyspira_aalborgi_PC4226IV__.RAST.CDS.1166, Brachyspira_aalborgi_PC4226IV__.RAST.CDS.1168, Brachyspira_aalborgi_PC4226IV__.RAST.CDS.1165, Brachyspira_aalborgi_PC4226IV__.RAST.CDS.1169, Brachyspira_aalborgi_PC4226IV__.RAST.CDS.1167